N-acetylneuraminate metabolism in Aptenodytes patagonicus

Class: Amino-sugar metabolism. Proteins placed by automatic annotation (unreviewed entries).

Member: N-acylneuraminate cytidylyltransferase (EC 2.7.7.43). Genes: CMAS (FQA23_0008791, A0A8J4KPX1)
  an N-acylneuraminate + CTP = a CMP-N-acyl-beta-neuraminate + diphosphate [RHEA:11344]
